One subsystem of EMBL GEMs Lactobacillus hordei DSM 19519, a genome-scale metabolic model of Lactobacillus hordei DSM 19519: 84 reactions and 71 genes.
The model file names no subsystems; reactions are grouped by the subsystem or pathway that their identifiers have in BiGG, VMH, KEGG or MetaCyc, so a group may be only a fragment of its pathway.

1. 2  hydroxymethyl phenol transport inout via proton symport
   H+ [extracellular space] + 2 Hydroxymethyl phenol [extracellular space] <-> H+ [cytosol] + 2 Hydroxymethyl phenol [cytosol]

2. 2 Phosphoglycolate transport inout via proton symport
   H+ [extracellular space] + 2-Phosphoglycolate [extracellular space] <-> 2-Phosphoglycolate [cytosol] + H+ [cytosol]

3. L arabinitol transport via passive diffusion
   L Arabinitol [extracellular space] <-> L Arabinitol [cytosol]

4. 4 aminobenzoate extracellular to cytosol
   4-Aminobenzoate [extracellular space] <-> 4-Aminobenzoate [cytosol]

5. L-arabinose transport via ABC system, EC 3.6.3.17
   ATP [cytosol] + H2O [cytosol] + L-Arabinose [extracellular space] -> ADP [cytosol] + L-Arabinose [cytosol] + H+ [cytosol] + Phosphate [cytosol]
   Genes: G6O70_RS00980 [WP_057870411_1]

6. Arbutin transport via PEPPyr PTS
   Phosphoenolpyruvate [cytosol] + Arbutin [extracellular space] -> Arbutin 6-phosphate [cytosol] + Pyruvate [cytosol]
   Genes: G6O70_RS10890 [WP_056992065_1] and G6O70_RS11740 [WP_057869840_1] and ptsP [WP_057870169_1]

7. R R  butanediol transport
   R R 2 3 Butanediol [cytosol] <-> R R 2 3 Butanediol [extracellular space]

8. Calcium efflux  via ABC system, EC 3.6.3, 3.6.3.8
   ATP [cytosol] + Calcium [cytosol] + H2O [cytosol] -> ADP [cytosol] + H+ [cytosol] + Phosphate [cytosol] + Calcium [extracellular space]
   Genes: G6O70_RS03430 [WP_057869734_1]

9. Cadmium transport out via ABC system, EC 3.6.3.46
   ATP [cytosol] + Cadmium [cytosol] + H2O [cytosol] -> ADP [cytosol] + H+ [cytosol] + Phosphate [cytosol] + Cadmium [extracellular space]
   Genes: G6O70_RS06875 [WP_057869142_1]

10. Cadminum transport out via antiport
   Cadmium [cytosol] + H+ [extracellular space] + Potassium [extracellular space] -> H+ [cytosol] + Potassium [cytosol] + Cadmium [extracellular space]
   Genes: G6O70_RS03255 [WP_057870329_1]

11. Oligo-cellulose (6) transport via ABC system
   ATP [cytosol] + H2O [cytosol] + Cellulose (n=6 repeating units) [extracellular space] -> ADP [cytosol] + H+ [cytosol] + Phosphate [cytosol] + Cellulose (n=6 repeating units) [cytosol]

12. Cobalt transport via ABC system
   ATP [cytosol] + H2O [cytosol] + Co2+ [extracellular space] -> ADP [cytosol] + Co2+ [cytosol] + H+ [cytosol] + Phosphate [cytosol]
   Genes: G6O70_RS04320 [WP_057868683_1] and WP_083481853.1 and WP_083481854.1

13. COAt
   CoA [extracellular space] <-> CoA [cytosol]

14. Cytosine transport in via proton symport
   Cytosine [extracellular space] + H+ [extracellular space] -> Cytosine [cytosol] + H+ [cytosol]
   Genes: G6O70_RS07090 [WP_057869100_1]

15. Copper export via ATPase, EC 3.6.3.4
   ATP [cytosol] + Cu2+ [cytosol] + H2O [cytosol] -> ADP [cytosol] + H+ [cytosol] + Phosphate [cytosol] + Cu2+ [extracellular space]
   Genes: G6O70_RS04750 [WP_057868614_1] or WP_057868684.1

16. Cytidine transport in via proton symport
   Cytidine [extracellular space] + H+ [extracellular space] -> Cytidine [cytosol] + H+ [cytosol]
   Genes: G6O70_RS07835 [WP_057869934_1]

17. Diacetyl transport out via proton antiport
   H+ [extracellular space] + Diacetyl [cytosol] -> H+ [cytosol] + Diacetyl [extracellular space]

18. D-alanine transport via proton symport
   D-Alanine [extracellular space] + H+ [extracellular space] <-> D-Alanine [cytosol] + H+ [cytosol]
   Genes: WP_057869525.1 or WP_083481921.1

19. Dodecanoate transport via proton symport
   Dodecanoate (n-C12:0) [periplasm] + H+ [periplasm] -> Dodecanoate (n-C12:0) [cytosol] + H+ [cytosol]

20. Dextrin transport in via proton symport
   H+ [extracellular space] + Dextrin [extracellular space] -> H+ [cytosol] + Dextrin [cytosol]

21. Dipeptide transport via ABC system  cgly
   ATP [cytosol] + H2O [cytosol] + Cys-Gly [extracellular space] -> ADP [cytosol] + Cys-Gly [cytosol] + H+ [cytosol] + Phosphate [cytosol]
   Genes: G6O70_RS03635 [WP_057869320_1] and opp3b [WP_057869321_1] and G6O70_RS03645 [WP_057869322_1] and G6O70_RS03650 [WP_057869323_1]

22. D-serine transport via proton symport
   H+ [extracellular space] + D-Serine [extracellular space] <-> H+ [cytosol] + D-Serine [cytosol]
   Genes: WP_057869525.1 or WP_083481921.1

23. Iron (II) transport via ABC system
   ATP [cytosol] + H2O [cytosol] + Fe2+ [extracellular space] -> ADP [cytosol] + Fe2+ [cytosol] + H+ [cytosol] + Phosphate [cytosol]
   Genes: ychF [WP_057869791_1] or feoB [WP_057869904_1] or (feoB [WP_057869904_1] and G6O70_RS10680 [WP_057869905_1])

24. Folate transport via proton simport
   H+ [extracellular space] + Folate [extracellular space] <-> H+ [cytosol] + Folate [cytosol]

25. D-fructose transport via PEP:Pyr PTS
   Phosphoenolpyruvate [cytosol] + D-Fructose [extracellular space] -> D-Fructose 1-phosphate [cytosol] + Pyruvate [cytosol]
   Genes: G6O70_RS11310 [WP_057869237_1] or G6O70_RS02970 [WP_057869476_1] or (G6O70_RS04725 [WP_057868617_1] and G6O70_RS04720 [WP_057868618_1]) or (G6O70_RS10890 [WP_056992065_1] and G6O70_RS02970 [WP_057869476_1] and ptsP [WP_057870169_1])

26. D-galactonate transport via proton symport, reversible
   D-Galactonate [extracellular space] + H+ [extracellular space] <-> D-Galactonate [cytosol] + H+ [cytosol]
   Genes: G6O70_RS03325 [WP_057869714_1]

27. Galactitol transport via PEP:Pyr PTS
   Phosphoenolpyruvate [cytosol] + Galactitol [extracellular space] -> Galactitol 1-phosphate [cytosol] + Pyruvate [cytosol]

28. D-galacturonate transport via proton symport, reversible
   D-Galacturonate [extracellular space] + H+ [extracellular space] <-> D-Galacturonate [cytosol] + H+ [cytosol]
   Genes: G6O70_RS03325 [WP_057869714_1]

29. D-gluconate transport via proton symport, reversible
   D-Gluconate [extracellular space] + H+ [extracellular space] <-> D-Gluconate [cytosol] + H+ [cytosol]
   Genes: G6O70_RS11035 [WP_057869186_1]

30. D-glucuronate transport via proton symport, reversible
   D-Glucuronate [extracellular space] + H+ [extracellular space] <-> D-Glucuronate [cytosol] + H+ [cytosol]
   Genes: G6O70_RS03325 [WP_057869714_1]

31. L-glutamine transport via ABC system, EC 3.6.3.21
   ATP [cytosol] + H2O [cytosol] + L-Glutamine [extracellular space] -> ADP [cytosol] + L-Glutamine [cytosol] + H+ [cytosol] + Phosphate [cytosol]
   Genes: (G6O70_RS04495 [WP_057868654_1] and G6O70_RS04485 [WP_057868656_1] and G6O70_RS09900 [WP_057870135_1]) or (G6O70_RS03610 [WP_057869315_1] and G6O70_RS03615 [WP_057869316_1] and G6O70_RS03620 [WP_057869317_1] and G6O70_RS03625 [WP_057869318_1])

32. L-glutamate transport via ABC system, EC 3.6.3.21
   ATP [cytosol] + H2O [cytosol] + L-Glutamate [extracellular space] -> ADP [cytosol] + L-Glutamate [cytosol] + H+ [cytosol] + Phosphate [cytosol]
   Genes: G6O70_RS11390 [WP_057869924_1] and WP_057870134.1

33. Glycine betaine transport via proton symport, reversible
   Glycine betaine [extracellular space] + H+ [extracellular space] <-> Glycine betaine [cytosol] + H+ [cytosol]

34. Sn-Glycerol 3-phosphate transport via ABC system, EC 3.6.3.20
   ATP [cytosol] + H2O [cytosol] + Glycerol 3-phosphate [extracellular space] -> ADP [cytosol] + Glycerol 3-phosphate [cytosol] + H+ [cytosol] + Phosphate [cytosol]
   Genes: G6O70_RS01585 [WP_057869278_1] and G6O70_RS01590 [WP_057869279_1] and G6O70_RS01595 [WP_057869280_1]

35. Glycerol transport via uniport (facilitated diffusion)
   Glycerol [extracellular space] -> Glycerol [cytosol]
   Genes: G6O70_RS01560 [WP_057869273_1]

36. Hexadecanoate transport via proton symport
   H+ [periplasm] + Hexadecanoate (n-C16:0) [periplasm] -> H+ [cytosol] + Hexadecanoate (n-C16:0) [cytosol]

37. Ydroxyphenylacetate transport in via proton symporter
   H+ [extracellular space] + 4-Hydroxyphenylacetate [extracellular space] <-> H+ [cytosol] + 4-Hydroxyphenylacetate [cytosol]

38. Hydroquinone transport inout via proton symport
   H+ [extracellular space] + Hydroquinone [extracellular space] <-> H+ [cytosol] + Hydroquinone [cytosol]

39. Indoleacetaldehyde transport  extracellular
   Indole 3 acetaldehyde [cytosol] <-> Indole 3 acetaldehyde [extracellular space]

40. L-isoleucine transport via ABC system
   ATP [cytosol] + H2O [cytosol] + L-Isoleucine [extracellular space] -> ADP [cytosol] + H+ [cytosol] + L-Isoleucine [cytosol] + Phosphate [cytosol]

41. L isoleucine reversible transport via proton symport
   H+ [extracellular space] + L-Isoleucine [extracellular space] <-> H+ [cytosol] + L-Isoleucine [cytosol]
   Genes: brnQ [WP_057869976_1]

42. Inositol transport in via proton symport
   H+ [extracellular space] + Myo-Inositol [extracellular space] <-> H+ [cytosol] + Myo-Inositol [cytosol]
   Genes: G6O70_RS01765 [WP_057869798_1]

43. Isethionate transport via ABC system
   ATP [cytosol] + H2O [cytosol] + Isethionate [extracellular space] -> ADP [cytosol] + H+ [cytosol] + Phosphate [cytosol] + Isethionate [cytosol]
   Genes: G6O70_RS10340 [WP_057870176_1] and WP_057870177.1 and G6O70_RS08315 [WP_083481917_1]

44. Potassium transport via uniport (facilitated diffusion)
   Potassium [extracellular space] -> Potassium [cytosol]
   Genes: G6O70_RS06515 [WP_057868955_1]

45. L leucine reversible transport via proton symport
   H+ [extracellular space] + L-Leucine [extracellular space] <-> H+ [cytosol] + L-Leucine [cytosol]
   Genes: brnQ [WP_057869976_1]

46. Namalate symporter
   L-Malate [extracellular space] + Sodium [extracellular space] -> L-Malate [cytosol] + Sodium [cytosol]
   Genes: G6O70_RS02665 [WP_057869864_1]

47. MALTHPabc
   ATP [cytosol] + H2O [cytosol] + Maltoheptaose [extracellular space] -> ADP [cytosol] + H+ [cytosol] + Maltoheptaose [cytosol] + Phosphate [cytosol]

48. MAN1P transport inout via proton symport
   H+ [extracellular space] + D-Mannose 1-phosphate [extracellular space] <-> H+ [cytosol] + D-Mannose 1-phosphate [cytosol]

49. MAN6P transport inout via proton symport
   H+ [extracellular space] + D-Mannose 6-phosphate [extracellular space] <-> H+ [cytosol] + D-Mannose 6-phosphate [cytosol]

50. D-mannose transport via PEP:Pyr PTS
   Phosphoenolpyruvate [cytosol] + D-Mannose [extracellular space] -> D-Mannose 6-phosphate [cytosol] + Pyruvate [cytosol]
   Genes: G6O70_RS04725 [WP_057868617_1] or (G6O70_RS10890 [WP_056992065_1] and G6O70_RS04725 [WP_057868617_1] and ptsP [WP_057870169_1])

51. Magnesium transport via ABC system, EC 3.6.3.2
   ATP [cytosol] + H2O [cytosol] + Magnesium [extracellular space] -> ADP [cytosol] + H+ [cytosol] + Magnesium [cytosol] + Phosphate [cytosol]
   Genes: G6O70_RS04860 [WP_057868593_1]

52. Magnesium transport in/out via permease (no H+)
   Magnesium [extracellular space] -> Magnesium [cytosol]
   Genes: mgtE [WP_057868861_1]

53. Manganese transport via ABC system, EC 3.6.3.35
   ATP [cytosol] + H2O [cytosol] + Mn2+ [extracellular space] -> ADP [cytosol] + H+ [cytosol] + Mn2+ [cytosol] + Phosphate [cytosol]
   Genes: G6O70_RS03845 [WP_057869455_1] and G6O70_RS02190 [WP_057870440_1]

54. Mannitol transport via PEP:Pyr PTS
   Phosphoenolpyruvate [cytosol] + D-Mannitol [extracellular space] -> D-Mannitol 1-phosphate [cytosol] + Pyruvate [cytosol]
   Genes: G6O70_RS10890 [WP_056992065_1] and G6O70_RS02355 [WP_057869520_1] and ptsP [WP_057870169_1]

55. Manganese transport in via proton symport
   H+ [extracellular space] + Mn2+ [extracellular space] -> H+ [cytosol] + Mn2+ [cytosol]
   Genes: G6O70_RS01510 [WP_057869266_1]

56. Methanesulfonate transport via ABC system
   ATP [cytosol] + H2O [cytosol] + Methanesulfonate [extracellular space] -> ADP [cytosol] + H+ [cytosol] + Methanesulfonate [cytosol] + Phosphate [cytosol]
   Genes: G6O70_RS10340 [WP_057870176_1] and WP_057870177.1 and G6O70_RS08315 [WP_083481917_1]

57. Sodium proton antiporter (H:NA is 2)
   Sodium [cytosol] + 2 H+ [extracellular space] -> 2 H+ [cytosol] + Sodium [extracellular space]
   Genes: G6O70_RS11195 [WP_057869215_1]

58. Nickel transport via ABC system, EC 3.6.3.24
   ATP [cytosol] + H2O [cytosol] + Nickel [extracellular space] -> ADP [cytosol] + H+ [cytosol] + Nickel [cytosol] + Phosphate [cytosol]
   Genes: G6O70_RS08005 [WP_057870319_1]

59. O-antigen unit (O5) translocase
   H+ [periplasm] + Undecaprenyl diphosphate galactose-rhamnose-mannose-abequose-acetyl [cytosol] -> H+ [cytosol] + Undecaprenyl diphosphate galactose-rhamnose-mannose-abequose-acetyl [periplasm]

60. O-antigen unit (O5) translocase
   Undecaprenyl diphosphate galactose-rhamnose-mannose-abequose-acetyl [periplasm] -> Undecaprenyl diphosphate galactose-rhamnose-mannose-abequose-acetyl [extracellular space]

61. Octadecanoate transport via proton symport
   H+ [periplasm] + Octadecanoate (n-C18:0) [periplasm] -> H+ [cytosol] + Octadecanoate (n-C18:0) [cytosol]

62. Octadecenoate transport via proton symport
   H+ [periplasm] + Octadecenoate (n-C18:1) [periplasm] -> H+ [cytosol] + Octadecenoate (n-C18:1) [cytosol]

63. Oxalate transport in via proton symport
   H+ [extracellular space] + Oxalate [extracellular space] -> H+ [cytosol] + Oxalate [cytosol]

64. L phenylalanine reversible transport via proton symport
   H+ [extracellular space] + L-Phenylalanine [extracellular space] <-> H+ [cytosol] + L-Phenylalanine [cytosol]

65. Phosphate transport via ABC system, EC 3.6.3.27
   ATP [cytosol] + H2O [cytosol] + Phosphate [extracellular space] -> ADP [cytosol] + H+ [cytosol] + 2 Phosphate [cytosol]
   Genes: pstB [WP_057869907_1] or (pstB [WP_057869907_1] and pstA [WP_057869909_1] and G6O70_RS10710 [WP_057869910_1] and pstC [WP_057869915_1])

66. Raffinose transport in via proton symport
   H+ [extracellular space] + Raffinose [extracellular space] -> H+ [cytosol] + Raffinose [cytosol]

67. Riboflavin transport in via proton symport
   H+ [extracellular space] + Riboflavin [extracellular space] -> H+ [cytosol] + Riboflavin [cytosol]
   Genes: G6O70_RS08485 [WP_057868439_1]

68. Salicin transport via PEP:Pyr PTS
   Phosphoenolpyruvate [cytosol] + Salicin [extracellular space] -> Pyruvate [cytosol] + Salicin 6-phosphate [cytosol]
   Genes: G6O70_RS10890 [WP_056992065_1] and G6O70_RS11740 [WP_057869840_1] and ptsP [WP_057870169_1]

69. L serine reversible transport via proton symport
   H+ [extracellular space] + L-Serine [extracellular space] <-> H+ [cytosol] + L-Serine [cytosol]
   Genes: WP_057869525.1 or WP_083481921.1

70. SKMt2
   H+ [extracellular space] + Shikimate [extracellular space] <-> H+ [cytosol] + Shikimate [cytosol]
   Genes: G6O70_RS01390 [WP_057869249_1]

71. Spermidine transport via ABC system, EC 3.6.3.31
   ATP [cytosol] + H2O [cytosol] + Spermidine [extracellular space] -> ADP [cytosol] + H+ [cytosol] + Phosphate [cytosol] + Spermidine [cytosol]
   Genes: G6O70_RS11250 [WP_057869225_1] and G6O70_RS11255 [WP_057869226_1] and G6O70_RS11260 [WP_057869227_1] and G6O70_RS11265 [WP_057869228_1]

72. Sulfur diffusion
   Sulfur [extracellular space] <-> Sulfur [cytosol]
   Genes: none (spontaneous)

73. Sucrose transport via PEP:Pyr PTS
   Phosphoenolpyruvate [cytosol] + Sucrose [extracellular space] -> Pyruvate [cytosol] + Sucrose 6-phosphate [cytosol]
   Genes: G6O70_RS03380 [WP_057869725_1]

74. Thiamine transport via ABC system
   ATP [cytosol] + H2O [cytosol] + Thiamin [extracellular space] -> ADP [cytosol] + H+ [cytosol] + Phosphate [cytosol] + Thiamin [cytosol]

75. Thymidine transport in via proton symport
   H+ [extracellular space] + Thymidine [extracellular space] -> H+ [cytosol] + Thymidine [cytosol]
   Genes: G6O70_RS07835 [WP_057869934_1]

76. Trehalose transport via PEP:Pyr PTS, EC 2.7.1.69
   Phosphoenolpyruvate [cytosol] + Trehalose [extracellular space] -> Pyruvate [cytosol] + Alpha,alpha'-Trehalose 6-phosphate [cytosol]

77. Tetradecanoate transport via proton symport
   H+ [periplasm] + Tetradecanoate (n-C14:0) [periplasm] -> H+ [cytosol] + Tetradecanoate (n-C14:0) [cytosol]

78. L tyrosine reversible transport via proton symport
   H+ [extracellular space] + L-Tyrosine [extracellular space] <-> H+ [cytosol] + L-Tyrosine [cytosol]

79. Uracil transport in via proton symport
   H+ [extracellular space] + Uracil [extracellular space] -> H+ [cytosol] + Uracil [cytosol]
   Genes: G6O70_RS06610 [WP_057869345_1]

80. Urate permease
   H+ [extracellular space] + Urate [extracellular space] <-> H+ [cytosol] + Urate [cytosol]
   Genes: G6O70_RS04435 [WP_057868664_1]

81. L valine reversible transport via proton symport
   H+ [extracellular space] + L-Valine [extracellular space] <-> H+ [cytosol] + L-Valine [cytosol]
   Genes: brnQ [WP_057869976_1]

82. Xanthine transport in via proton symport
   H+ [extracellular space] + Xanthine [extracellular space] -> H+ [cytosol] + Xanthine [cytosol]
   Genes: G6O70_RS04435 [WP_057868664_1] or G6O70_RS11185 [WP_057869213_1]

83. Zinc transport out via antiport
   Zinc [cytosol] + H+ [extracellular space] + Potassium [extracellular space] -> H+ [cytosol] + Potassium [cytosol] + Zinc [extracellular space]
   Genes: G6O70_RS03255 [WP_057870329_1]

84. Zinc transport via ABC system, EC 3.6.3.5
   ATP [cytosol] + H2O [cytosol] + Zinc [extracellular space] -> ADP [cytosol] + H+ [cytosol] + Phosphate [cytosol] + Zinc [cytosol]
   Genes: G6O70_RS03845 [WP_057869455_1] and G6O70_RS02190 [WP_057870440_1]

Subsystem: Transport